Glycerophospholipid metabolism in Oceanobacillus halophilus

Class: Membrane lipid metabolism. Proteins placed by automatic annotation (unreviewed entries).

Member: glycerol-3-phosphate dehydrogenase [NAD(P)(+)] (EC 1.1.1.94); glycerol-3-phosphate dehydrogenase (NAD(+)) (EC 1.1.1.8). Genes: gpsA (D8M06_02380, A0A495ACH4)
  sn-glycerol 3-phosphate + NAD(+) = dihydroxyacetone phosphate + NADH + H(+) [RHEA:11092]
  sn-glycerol 3-phosphate + NADP(+) = dihydroxyacetone phosphate + NADPH + H(+) [RHEA:11096]
